L-threonine biosynthesis in Faunimonas pinastri

Class: Amino-acid biosynthesis. Proteins placed by automatic annotation (unreviewed entries).

Sub-pathway: L-threonine from L-aspartate
Step 1 of 5: aspartate kinase (EC 2.7.2.4). Genes: SAMN05216548_1128 (A0A1H9LSI7)
  L-aspartate + ATP = 4-phospho-L-aspartate + ADP [RHEA:23776]
Step 2 of 5: aspartate-semialdehyde dehydrogenase (EC 1.2.1.11). Genes: asd (SAMN05216548_11354, A0A1H9MBY5)
  L-aspartate 4-semialdehyde + phosphate + NADP(+) = 4-phospho-L-aspartate + NADPH + H(+) [RHEA:24284]
Step 4 of 5: homoserine kinase (EC 2.7.1.39). Genes: thrB (SAMN05216548_101204, A0A1H8ZQR9)
  L-homoserine + ATP = O-phospho-L-homoserine + ADP + H(+) [RHEA:13985]
Step 5 of 5: threonine synthase (EC 4.2.3.1). Genes: SAMN05216548_101211 (A0A1H8ZPC3)
  O-phospho-L-homoserine + H2O = L-threonine + phosphate [RHEA:10840]

Not placed at a step:
Other members. Genes: SAMN05216548_10288 (A0A1H9C955)
